Cytoskeleton organisation > microfilament network > myosin microfilament-based motor protein activities > class VIII myosin
Acer truncatum, MapMan bin assignment (PLAZA 5.0)

Identifier: 20.2.4.2
Parent bin: Cytoskeleton organisation > microfilament network > myosin microfilament-based motor protein activities

Genes assigned to this bin (2):
- Atru.chr11.1236
- Atru.chr2.2907
